Organism: Vaccinium macrocarpon
Source: MapMan bin assignment (PLAZA 5.0)

Genes assigned to this bin (2):
- vmacro07027
- vmacro10208

MapMan bin: Cytoskeleton organisation > microtubular network > microtubule Tubulin heterodimer formation > gamma-Tubulin Ring Complex (gamma-TuRC) > regulatory component GCP-WD/NEDD1
Identifier: 20.1.2.1.7
Parent bin: Cytoskeleton organisation > microtubular network > microtubule Tubulin heterodimer formation > gamma-Tubulin Ring Complex (gamma-TuRC)
